KBase model GCF_000017845.1: Citrate cycle (TCA cycle)
Organism: Crocosphaera subtropica ATCC 51142
8 reactions and 7 genes.
The model file names no subsystems; reactions are grouped by the subsystem or pathway that their identifiers have in BiGG, VMH, KEGG or MetaCyc, so a group may be only a fragment of its pathway.

1. (S)-malate:NAD+ oxidoreductase (rxn00248_c0), EC 1.1.1.299, 1.1.1.37
   NAD + L-Malate ⇌ NADH + Oxaloacetate + H+  (cytosol)
   Genes: CCE_RS08760

2. acetyl-CoA:oxaloacetate C-acetyltransferase (thioester-hydrolysing) (rxn00256_c0), EC 2.3.3.1, 2.3.3.16, 2.3.3.3
   H2O + Acetyl-CoA + Oxaloacetate → CoA + H+ + Citrate  (cytosol)
   Genes: CCE_RS09005

3. citrate hydro-lyase (cis-aconitate-forming) (rxn00974_c0), EC 4.2.1.3, 4.2.1.4
   Citrate ⇌ H2O + cis-Aconitate  (cytosol)
   Genes: CCE_RS15510

4. isocitrate hydro-lyase (cis-aconitate-forming) (rxn01388_c0), EC 4.2.1.3
   Isocitrate ⇌ H2O + cis-Aconitate  (cytosol)
   Genes: CCE_RS15510

5. Succinate:CoA ligase (ADP-forming) (rxn00285_c0), EC 6.2.1.5
   ATP + CoA + Succinate ⇌ ADP + Phosphate + Succinyl-CoA  (cytosol)
   Genes: CCE_RS11155 and CCE_RS11160

6. (S)-malate hydro-lyase (fumarate-forming) (rxn00799_c0), EC 4.2.1.2
   L-Malate ⇌ H2O + Fumarate  (cytosol)
   Genes: CCE_RS01900

7. Isocitrate:NADP+ oxidoreductase (decarboxylating) (rxn01387_c0), EC 1.1.1.42
   NADP + Isocitrate ⇌ NADPH + H+ + Oxalosuccinate  (cytosol)
   Genes: CCE_RS15150

8. oxalosuccinate carboxy-lyase (2-oxoglutarate-forming) (rxn00199_c0), EC 1.1.1.42, 4.1.1.-
   H+ + Oxalosuccinate → CO2 + 2-Oxoglutarate  (cytosol)
   Genes: CCE_RS15150

Genes: CCE_RS15150, CCE_RS08760, CCE_RS11155, CCE_RS11160, CCE_RS01900, CCE_RS15510, CCE_RS09005